Carbohydrate-active enzymes of one genome, by CAZy family (locus or protein name [GenBank protein]).
Glycoside Hydrolases (GH) in 3 proteins; GlycosylTransferases (GT) in 24 proteins; Carbohydrate Esterases (CE) in 1 proteins; Carbohydrate-Binding Modules (CBM) in 2 proteins

GH23
  RC29_04305 [ALW27878.1]
GH23+CBM50
  RC29_03515 [ALW26897.1]
GHnc
  RC29_07600 [ALW27644.1]
GT2
  RC29_07180 [ALW27566.1]
  RC29_05750 [ALW27300.1]
  RC29_05715 [ALW27293.1]
  RC29_05785 [ALW27306.1]
  RC29_05820 [ALW27313.1]
GT2+CBM47
  RC29_07160 [ALW27563.1]
GT4
  RC29_05720 [ALW27294.1]
  RC29_05710 [ALW27292.1]
  RC29_05700 [ALW27290.1]
GT9
  RC29_05825 [ALW27314.1]
  RC29_05740 [ALW27298.1]
GT19
  RC29_01560 [ALW26539.1]
GT25
  RC29_05805 [ALW27310.1]
GT28
  RC29_05285 [ALW27210.1]
GT30
  RC29_03690 [ALW26931.1]
GT51
  RC29_02895 [ALW26780.1]
GT66
  RC29_05705 [ALW27291.1]
GT82
  RC29_05800 [ALW27309.1]
GT107+GT107
  RC29_07005 [ALW27539.1]
GT119
  RC29_06490 [ALW27443.1]
  RC29_05280 [ALW27209.1]
GTnc
  RC29_07185 [ALW27567.1]
  RC29_06600 [ALW27462.1]
  RC29_05810 [ALW27311.1]
CE11
  RC29_00475 [ALW26346.1]

This is Campylobacter jejuni CJ677CC523.